L-serine biosynthesis in Sesamum indicum

Class: Amino-acid biosynthesis. Proteins placed by automatic annotation (unreviewed entries).

Sub-pathway: L-serine from 3-phospho-D-glycerate
Step 1 of 3: phosphoglycerate dehydrogenase (EC 1.1.1.95). Genes: LOC105157901 (A0A6I9SQW9), LOC105172836 (A0A8M8VA41)
  (2R)-3-phosphoglycerate + NAD(+) = 3-phosphooxypyruvate + NADH + H(+) [RHEA:12641]
Step 2 of 3: phosphoserine transaminase (EC 2.6.1.52). Genes: LOC105162711 (A0A6I9T9Z4), LOC105178401 (A0A6I9UYD2)
  O-phospho-L-serine + 2-oxoglutarate = 3-phosphooxypyruvate + L-glutamate [RHEA:14329]
  4-(phosphooxy)-L-threonine + 2-oxoglutarate = (R)-3-hydroxy-2-oxo-4-phosphooxybutanoate + L-glutamate [RHEA:16573]
Step 3 of 3: phosphoserine phosphatase (EC 3.1.3.3). Genes: LOC105168866 (A0A6I9TN37)
  O-phospho-L-serine + H2O = L-serine + phosphate [RHEA:21208]
